L-leucine degradation in Casuarius casuarius

Class: Amino-acid degradation. Proteins placed by automatic annotation (unreviewed entries).

Sub-pathway: (S)-3-hydroxy-3-methylglutaryl-CoA from 3-isovaleryl-CoA
Step 1 of 3: isovaleryl-CoA dehydrogenase (EC 1.3.8.4); short-chain acyl-CoA dehydrogenase (EC 1.3.8.1). Genes: Ivd (CASCAS_R13917, A0A7K8NS43)
  3-methylbutanoyl-CoA + oxidized [electron-transfer flavoprotein] + H(+) = 3-methylbut-2-enoyl-CoA + reduced [electron-transfer flavoprotein] [RHEA:12276]
  pentanoyl-CoA + oxidized [electron-transfer flavoprotein] + H(+) = (2E)-pentenoyl-CoA + reduced [electron-transfer flavoprotein] [RHEA:43456]
  hexanoyl-CoA + oxidized [electron-transfer flavoprotein] + H(+) = (2E)-hexenoyl-CoA + reduced [electron-transfer flavoprotein] [RHEA:43464]
  butanoyl-CoA + oxidized [electron-transfer flavoprotein] + H(+) = (2E)-butenoyl-CoA + reduced [electron-transfer flavoprotein] [RHEA:24004]
Step 2 of 3: methylcrotonoyl-CoA carboxylase (EC 6.4.1.4). Genes: Mccc2_0 (CASCAS_R04711, A0A7K8MUC6), Mccc2_1 (CASCAS_R08190, A0A7K8NEL0)
  3-methylbut-2-enoyl-CoA + hydrogencarbonate + ATP = 3-methyl-(2E)-glutaconyl-CoA + ADP + phosphate + H(+) [RHEA:13589]
